Lysine degradation - Siminovitchia fortis
KEGG pathway sfor00310
Organism: Siminovitchia fortis (Prokaryotes > Bacteria > Bacilli > Siminovitchia)
Projected from a reference pathway through KEGG orthologs, so not all of it need apply to this organism.
Class: Metabolism > Amino acid metabolism

## Lysine degradation, bacteria, L-lysine => glutarate => succinate/acetyl-CoA (module M00957, partly present)
1. L-Lysine => 5-Aminopentanamide. Reaction R00449. No gene is listed for this step.
2. 5-Aminopentanamide => 5-Aminopentanoate. Reaction R02273. No gene is listed for this step.
3. 5-Aminopentanoate <=> 5-Oxopentanoate. 5-Aminopentanoate + 2-Oxoglutarate <=> 5-Oxopentanoate + L-Glutamate (R02274, EC 2.6.1.48). Catalysed by 4-aminobutyrate aminotransferase / (S)-3-amino-2-methylpropionate transaminase / 5-aminovalerate transaminase: gabT (QNH23_12340).
4. 5-Oxopentanoate <=> Glutarate. 5-Oxopentanoate + NAD+ + H2O <=> Glutarate + NADH + H+ (R02401, EC 1.2.1.20). Catalysed by succinate-semialdehyde dehydrogenase / glutarate-semialdehyde dehydrogenase: QNH23_11065, QNH23_17090, QNH23_18200.
5. Glutarate + 2-Oxoglutarate => (S)-2-Hydroxyglutarate + Succinate. Glutarate + 2-Oxoglutarate + Oxygen <=> (S)-2-Hydroxyglutarate + Succinate + CO2 (R12216, EC 1.14.11.64). Catalysed by glutarate dioxygenase: glaH (QNH23_12310).
6. (S)-2-Hydroxyglutarate => 2-Oxoglutarate. (S)-2-Hydroxyglutarate + Quinone <=> 2-Oxoglutarate + Hydroquinone (R12217, EC 1.1.5.13). Catalysed by (S)-2-hydroxyglutarate dehydrogenase: lhgO (QNH23_12320).
7. From the product of step 4: Glutarate => Glutaryl-CoA. Reaction R13035. No gene is listed for this step.
8. Glutaryl-CoA => Crotonoyl-CoA. Reaction R02488. No gene is listed for this step.
9. Crotonoyl-CoA => (S)-3-Hydroxybutanoyl-CoA. (S)-3-Hydroxybutanoyl-CoA <=> Crotonoyl-CoA + H2O (R03026, EC 4.2.1.17). Catalysed by enoyl-CoA hydratase: QNH23_10105.
10. (S)-3-Hydroxybutanoyl-CoA <=> Acetoacetyl-CoA. Reaction R01975. No gene is listed for this step.
11. Acetoacetyl-CoA => Acetyl-CoA. 2 Acetyl-CoA <=> CoA + Acetoacetyl-CoA (R00238, EC 2.3.1.9). Catalysed by acetyl-CoA C-acetyltransferase: QNH23_05410, QNH23_13905, QNH23_17715.

## Further reactions
- [Dihydrolipoyllysine-residue succinyltransferase] S-glutaryldihydrolipoyllysine => Glutaryl-CoA. Glutaryl-CoA + Enzyme N6-(dihydrolipoyl)lysine <=> CoA + [Dihydrolipoyllysine-residue succinyltransferase] S-glutaryldihydrolipoyllysine (R02571, EC 2.3.1.61). Catalysed by 2-oxoglutarate dehydrogenase E2 component (dihydrolipoamide succinyltransferase): odhB (QNH23_07370).
- Enzyme N6-(dihydrolipoyl)lysine => Enzyme N6-(lipoyl)lysine. Enzyme N6-(dihydrolipoyl)lysine + NAD+ <=> Enzyme N6-(lipoyl)lysine + NADH + H+ (R07618, EC 1.8.1.4). Catalysed by dihydrolipoyl dehydrogenase: lpdA (QNH23_02050), lpdA (QNH23_05270), lpdA (QNH23_08785).
- Acetoacetate + Butanoyl-CoA => Acetoacetyl-CoA. Butanoyl-CoA + Acetoacetate <=> Butanoic acid + Acetoacetyl-CoA (R01365, EC 2.8.3.9). Catalysed by acetate CoA/acetoacetate CoA-transferase alpha subunit: QNH23_13915; acetate CoA/acetoacetate CoA-transferase beta subunit: QNH23_13910.
- D-Lysine <=> 6-Amino-2-oxohexanoate. D-Lysine + 2-Oxo acid <=> 6-Amino-2-oxohexanoate + D-Amino acid (R02851, EC 2.6.1.21). Catalysed by D-alanine transaminase: dat (QNH23_02245).
- 4-Trimethylammoniobutanal => 4-Trimethylammoniobutanoate. 4-Trimethylammoniobutanal + NAD+ + H2O <=> 4-Trimethylammoniobutanoate + NADH + H+ (R03283, EC 1.2.1.3). Catalysed by aldehyde dehydrogenase (NAD+): QNH23_07175, QNH23_07345, QNH23_12875, QNH23_13985, QNH23_14610.
